MapMan bin: Photosynthesis > calvin cycle > ribulose-1,5-bisphosphat carboxylase/oxygenase (RuBisCo) activity > RuBisCo regulation > carboxy-D-arabinitol-1-phosphatase (CA1PP)
Species: Chenopodium quinoa
Database: MapMan bin assignment (MapMan store resource 546)
Identifier: 1.2.1.3.4
Parent bin: Photosynthesis > calvin cycle > ribulose-1,5-bisphosphat carboxylase/oxygenase (RuBisCo) activity > RuBisCo regulation

Genes assigned to this bin (2):
- aur62023927-ra
- aur62038312-ra
